Organism: Mangrovimonas yunxiaonensis. Proteins placed by automatic annotation (unreviewed entries).

Member: lipid IVA 3-deoxy-D-manno-octulosonic acid transferase (EC 2.4.99.12). Genes: IA57_02770 (A0A084TM80)
  lipid IVA (E. coli) + CMP-3-deoxy-beta-D-manno-octulosonate = alpha-Kdo-(2->6)-lipid IVA (E. coli) + CMP + H(+) [RHEA:28066]

Pathway: LPS core biosynthesis (bacterial outer membrane biogenesis) in Mangrovimonas yunxiaonensis.
